Menaquinone biosynthesis in Thalassotalea algicola

Class: Quinol/quinone metabolism. Proteins placed by automatic annotation (unreviewed entries).

Sub-pathway: menaquinol from 1,4-dihydroxy-2-naphthoate
Step 2 of 2: demethylmenaquinone methyltransferase (EC 2.1.1.163); 2-methoxy-6-polyprenyl-1,4-benzoquinol methylase (EC 2.1.1.201). Genes: ubiE (HII17_03900, A0A7Y0LAM1)
  a 2-demethylmenaquinol + S-adenosyl-L-methionine = a menaquinol + S-adenosyl-L-homocysteine + H(+) [RHEA:42640]
  a 2-methoxy-6-(all-trans-polyprenyl)benzene-1,4-diol + S-adenosyl-L-methionine = a 5-methoxy-2-methyl-3-(all-trans-polyprenyl)benzene-1,4-diol + S-adenosyl-L-homocysteine + H(+) [RHEA:28286]

Not placed at a step:
Other members. Genes: HII17_02110 (A0A7Y0L9C1)
